Organism: Prasinoderma coloniale
Source: MapMan bin assignment (PLAZA 5.0)

Genes assigned to this bin (2):
- PRCOL_00005888
- PRCOL_00000766

MapMan bin: Protein biosynthesis > aminoacyl-tRNA synthetase activities > asparagine-tRNA ligase
Identifier: 17.2.3
Parent bin: Protein biosynthesis > aminoacyl-tRNA synthetase activities
